L-proline biosynthesis in Gordonia soli NBRC 108243

Class: Amino-acid biosynthesis. Proteins placed by automatic annotation (unreviewed entries).

Sub-pathway: L-glutamate 5-semialdehyde from L-glutamate
Step 1 of 2: glutamate 5-kinase (EC 2.7.2.11). Genes: proB (GS4_20_00970, M0QNM3)
  L-glutamate + ATP = L-glutamyl 5-phosphate + ADP [RHEA:14877]
Step 2 of 2: glutamate-5-semialdehyde dehydrogenase (EC 1.2.1.41). Genes: proA (GS4_02_00100, M0QCL1)
  L-glutamate 5-semialdehyde + phosphate + NADP(+) = L-glutamyl 5-phosphate + NADPH + H(+) [RHEA:19541]

Sub-pathway: L-proline from L-glutamate 5-semialdehyde
Step 1 of 1: pyrroline-5-carboxylate reductase (EC 1.5.1.2). Genes: proC (GS4_11_02880, M0QI95)
  L-proline + NADP(+) = (S)-1-pyrroline-5-carboxylate + NADPH + 2 H(+) [RHEA:14109]
  L-proline + NAD(+) = (S)-1-pyrroline-5-carboxylate + NADH + 2 H(+) [RHEA:14105]
